A KEGG organism pathway
Organism: Rouxiella badensis subsp. acadiensis (Prokaryotes > Bacteria > Enterobacteria > Rouxiella)
Genes are placed on KEGG's reference pathway by orthology. The organism may not use every step.

Reaction sequence 1:
(1) D-Glucose 1-phosphate => dTDP-glucose. dTTP + D-Glucose 1-phosphate <=> Diphosphate + dTDP-glucose (R02328, EC 2.7.7.24). Catalysed by glucose-1-phosphate thymidylyltransferase: rfbA (H2866_21160).
(2) dTDP-glucose => dTDP-4-oxo-6-deoxy-D-glucose. dTDP-glucose <=> dTDP-4-oxo-6-deoxy-D-glucose + H2O (R06513, EC 4.2.1.46). Catalysed by dTDP-glucose 4,6-dehydratase: rfbB (H2866_21155).
(3) dTDP-4-oxo-6-deoxy-D-glucose <=> dTDP-4-dehydro-beta-L-rhamnose (R06514, EC 5.1.3.13). Catalysed by dTDP-4-dehydrorhamnose 3,5-epimerase: rfbC (H2866_21165).
(4) dTDP-4-dehydro-beta-L-rhamnose => dTDP-L-rhamnose. dTDP-L-rhamnose + NADP+ <=> dTDP-4-dehydro-beta-L-rhamnose + NADPH + H+ (R02777, EC 1.1.1.133). Catalysed by dTDP-4-dehydrorhamnose reductase: rfbD (H2866_21170).

Compounds on the reference map, across all species:
D-Glucose 1-phosphate; dTDP-4-dehydro-beta-L-rhamnose; dTDP-glucose; dTDP-6-deoxy-beta-L-talose; dTDP-L-rhamnose; dTDP-4-amino-4,6-dideoxy-D-glucose; dTDP-D-glucuronate; dTDP-3,4-dioxo-2,6-dideoxy-D-glucose; dTDP-D-fucose; dTDP-4-dimethylamino-4,6-dideoxy-5-C-methyl-D-allose; dTDP-4-oxo-5-C-methyl-L-rhamnose; dTDP-4-amino-4,6-dideoxy-5-C-methyl-D-allose; dTDP-4-oxo-6-deoxy-D-glucose; dTDP-3-oxo-6-deoxy-D-glucose; dTDP-3-oxo-4,6-dideoxy-D-glucose; dTDP-3-amino-3,4,6-trideoxy-D-glucose; dTDP-D-desosamine; dTDP-6-deoxy-D-allose; dTDP-3-methyl-4-oxo-2,6-dideoxy-L-allose; dTDP-L-mycarose; Maltol; dTDP-L-megosamine; dTDP-L-olivose; dTDP-L-oleandrose; dTDP-4-oxo-2,6-dideoxy-D-glucose; dTDP-3-amino-3,6-dideoxy-D-glucose; dTDP-4-oxo-6-deoxy-D-allose; dTDP-4-oxo-2,6-dideoxy-L-mannose; dTDP-4-oxo-2,6-dideoxy-D-allose; dTDP-D-mycaminose; dTDP-3-amino-2,3,6-trideoxy-4-keto-D-glucose; dTDP-5-dimethyl-L-lyxose; dTDP-3-oxo-2,6-dideoxy-D-glucose; dTDP-2,6-dideoxy-D-kanosamine; dTDP-D-angolosamine; dTDP-4-oxo-2,3,6-trideoxy-D-glucose; dTDP-4-amino-2,3,4,6-tetradeoxy-D-glucose; dTDP-D-forosamine; dTDP-3-methyl-4-oxo-2,6-dideoxy-D-glucose; dTDP-3-amino-3,6-dideoxy-alpha-D-galactopyranose; dTDP-3-dimethylamino-3,6-dideoxy-alpha-D-galactopyranose; dTDP-3-dehydro-6-deoxy-alpha-D-galactopyranose; dTDP-3-acetamido-3,6-dideoxy-alpha-D-galactopyranose; dTDP-alpha-D-fucofuranose; dTDP-3-O-methyl-4-oxo-2,6-dideoxy-L-mannose; dTDP-3-N,N-dimethylamino-2,3,6-trideoxy-4-keto-D-glucose; dTDP-3-N,N-dimethylamino-4-oxo-2,3,6-trideoxy-L-allose; dTDP-4-hydroxyamino-4,6-dideoxy-alpha-D-glucose; dTDP-4-deoxy-4-thio-alpha-D-digitoxose; dTDP-3-O-methyl-beta-L-rhamnose; dTDP-4-oxo-alpha-D-xylose; dTDP-4-oxo-2-deoxy-alpha-D-pentos-2-ene; dTDP-4-oxo-2-deoxy-beta-L-xylose; dTDP-4-amino-2,4-dideoxy-beta-L-xylose; dTDP-4-methylamino-2,4-dideoxy-beta-L-xylose; dTDP-4-ethylamino-3-O-methyl-2,4-dideoxy-L-threo-pentopyranose; dTDP-3-methyl-4-oxo-alpha-D-ribopyranose; dTDP-madurosamine

Name of this pathway: Polyketide sugar unit biosynthesis - Rouxiella badensis subsp. acadiensis
KEGG pathway rbad00523
Class: Metabolism > Metabolism of terpenoids and polyketides

Modules complete in this genome:
  dTDP-L-Rha biosynthesis, Glc-1P => dTDP-L-Rha (M00793)

Related pathways:
  Novobiocin biosynthesis; Amino sugar and nucleotide sugar metabolism; Streptomycin biosynthesis
